RNA biosynthesis > RNA polymerase I-dependent transcription > TFIf basal transcription factor heterodimer
Oryza sativa ssp. japonica, MapMan bin assignment (PLAZA 5.0)

Identifier: 15.2.5
Parent bin: RNA biosynthesis > RNA polymerase I-dependent transcription
Child terms with annotated genes: RNA biosynthesis > RNA polymerase I-dependent transcription > TFIf basal transcription factor heterodimer > small subunit (2); RNA biosynthesis > RNA polymerase I-dependent transcription > TFIf basal transcription factor heterodimer > large subunit (1)

RNA biosynthesis > RNA polymerase I-dependent transcription > TFIf basal transcription factor heterodimer > small subunit (2):
LOC9268815 LOC4326241

RNA biosynthesis > RNA polymerase I-dependent transcription > TFIf basal transcription factor heterodimer > large subunit (1):
LOC4350918
